Alanine and aspartate metabolism in Salmonella enterica subsp enterica serovar Typhimurium ATCC 14028
Subsystem of AGORA2 Salmonella enterica subsp enterica serovar Typhimurium ATCC 14028, a genome-scale metabolic model of Salmonella enterica subsp enterica serovar Typhimurium ATCC 14028, version 2.01. It holds 10 reactions and 11 genes.

1. Alanine Racemase, EC 5.1.1.1
   L-alanine ⇌ D-alanine  (cytosol)
   Genes: Salmonella_enterica_subsp_enterica_serovar_Typhimurium_ATCC_14028.fna.RAST.CDS.1898 or Salmonella_enterica_subsp_enterica_serovar_Typhimurium_ATCC_14028.fna.RAST.CDS.4481

2. D-alanine--D-alanine ligase (EC 6.3.2.4)
   2 D-alanine + ATP → ADP + D-Alanyl-D-alanine + H+ + phosphate  (cytosol)

3. D-Amino acid dehydrogenase, EC 1.4.99.1
   D-alanine + FAD + H2O → FADH2 + Ammonium + Pyruvate  (cytosol)
   Genes: Salmonella_enterica_subsp_enterica_serovar_Typhimurium_ATCC_14028.fna.RAST.CDS.1899

4. Argininosuccinate Lyase, EC 4.3.2.1
   N(omega)-(L-Arginino)succinate ⇌ L-arginine + Fumarate  (cytosol)
   Genes: Salmonella_enterica_subsp_enterica_serovar_Typhimurium_ATCC_14028.fna.RAST.CDS.4602

5. Argininosuccinate Synthase, EC 6.3.4.5
   L-aspartate + ATP + L-citrulline → AMP + N(omega)-(L-Arginino)succinate + H+ + Diphosphate  (cytosol)
   Genes: Salmonella_enterica_subsp_enterica_serovar_Typhimurium_ATCC_14028.fna.RAST.CDS.580

6. Asparagine Synthase (Glutamine-Hydrolysing), EC 6.3.5.4
   L-aspartate + ATP + L-glutamine + H2O → AMP + L-asparagine + L-glutamate + H+ + Diphosphate  (cytosol)
   Genes: Salmonella_enterica_subsp_enterica_serovar_Typhimurium_ATCC_14028.fna.RAST.CDS.3402

7. L-Asparagine Amidohydrolase / Cyanoamino Acid Metabolism / Nitrogen Metabolism Ec:3.5.1.1 Ec:3.5.1.38
   L-asparagine + H2O → L-aspartate + Ammonium  (cytosol)
   Genes: Salmonella_enterica_subsp_enterica_serovar_Typhimurium_ATCC_14028.fna.RAST.CDS.265 or Salmonella_enterica_subsp_enterica_serovar_Typhimurium_ATCC_14028.fna.RAST.CDS.776

8. asparagine synthetase, EC 6.3.1.1
   L-aspartate + ATP + Ammonium → AMP + L-asparagine + H+ + Diphosphate  (cytosol)
   Genes: Salmonella_enterica_subsp_enterica_serovar_Typhimurium_ATCC_14028.fna.RAST.CDS.4840

9. L-aspartase, EC 4.3.1.1
   L-aspartate → Fumarate + Ammonium  (cytosol)
   Genes: Salmonella_enterica_subsp_enterica_serovar_Typhimurium_ATCC_14028.fna.RAST.CDS.4396

10. Aspartate Transaminase, EC 2.6.1.1
   2-Oxoglutarate + L-aspartate ⇌ L-glutamate + Oxaloacetate  (cytosol)
   Genes: Salmonella_enterica_subsp_enterica_serovar_Typhimurium_ATCC_14028.fna.RAST.CDS.3111

Genes: Salmonella_enterica_subsp_enterica_serovar_Typhimurium_ATCC_14028.fna.RAST.CDS.1898, Salmonella_enterica_subsp_enterica_serovar_Typhimurium_ATCC_14028.fna.RAST.CDS.4481, Salmonella_enterica_subsp_enterica_serovar_Typhimurium_ATCC_14028.fna.RAST.CDS.4602, Salmonella_enterica_subsp_enterica_serovar_Typhimurium_ATCC_14028.fna.RAST.CDS.580, Salmonella_enterica_subsp_enterica_serovar_Typhimurium_ATCC_14028.fna.RAST.CDS.3402, Salmonella_enterica_subsp_enterica_serovar_Typhimurium_ATCC_14028.fna.RAST.CDS.4840, Salmonella_enterica_subsp_enterica_serovar_Typhimurium_ATCC_14028.fna.RAST.CDS.4396, Salmonella_enterica_subsp_enterica_serovar_Typhimurium_ATCC_14028.fna.RAST.CDS.3111, Salmonella_enterica_subsp_enterica_serovar_Typhimurium_ATCC_14028.fna.RAST.CDS.1899, Salmonella_enterica_subsp_enterica_serovar_Typhimurium_ATCC_14028.fna.RAST.CDS.265, Salmonella_enterica_subsp_enterica_serovar_Typhimurium_ATCC_14028.fna.RAST.CDS.776